# Carbohydrate metabolism > gluconeogenesis > cytosolic fructose-1,6-bisphosphatase

Organism: Zea mays
Source: MapMan bin assignment (MapMan store resource 537)

Genes assigned to this bin (1):
- LOC100273700 (uncharacterized LOC100273700)

Identifier: 3.10.3
Parent bin: Carbohydrate metabolism > gluconeogenesis
